S-adenosyl-L-methionine biosynthesis in Brevibacterium marinum

Class: Amino-acid biosynthesis. Proteins placed by automatic annotation (unreviewed entries).

Sub-pathway: S-adenosyl-L-methionine from L-methionine
Step 1 of 1: methionine adenosyltransferase (EC 2.5.1.6). Genes: metK (BKA07_002583, A0A846S3G1)
  L-methionine + ATP + H2O = S-adenosyl-L-methionine + phosphate + diphosphate [RHEA:21080]
